L-proline degradation into L-glutamate in Desulfobotulus alkaliphilus

Class: Amino-acid degradation. Proteins placed by automatic annotation (unreviewed entries).

Sub-pathway: L-glutamate from L-proline
Step 2 of 2: L-glutamate gamma-semialdehyde dehydrogenase (EC 1.2.1.88). Genes: LZ24_02217 (A0A562RNL9)
  L-glutamate 5-semialdehyde + NAD(+) + H2O = L-glutamate + NADH + 2 H(+) [RHEA:30235]
